C5-Branched dibasic acid metabolism - Utexia brackfieldae
KEGG pathway ubr00660
Organism: Utexia brackfieldae (Prokaryotes > Bacteria > other Gammaproteobacteria > Utexia)
Projected from a reference pathway through KEGG orthologs, so not all of it need apply to this organism.
Only part of this genome's gene assignments is listed here.
Class: Metabolism > Carbohydrate metabolism

[Isoleucine biosynthesis, pyruvate => 2-oxobutanoate (module M00535, partly present)]
Step 1: Pyruvate => (R)-2-Methylmalate. Reaction R07399.
Step 2: (R)-2-Methylmalate <=> 2-Methylmaleate. (R)-2-Methylmalate <=> 2-Methylmaleate + H2O (R03896, EC 4.2.1.35). Catalysed by 3-isopropylmalate/(R)-2-methylmalate dehydratase large subunit: leuC (RHO15_03830); 3-isopropylmalate/(R)-2-methylmalate dehydratase small subunit: leuD (RHO15_03825).
Step 3: 2-Methylmaleate <=> D-erythro-3-Methylmalate. 2-Methylmaleate + H2O <=> D-erythro-3-Methylmalate (R03898, EC 4.2.1.35). Catalysed by 3-isopropylmalate/(R)-2-methylmalate dehydratase large subunit: leuC; 3-isopropylmalate/(R)-2-methylmalate dehydratase small subunit: leuD.
Step 4: D-erythro-3-Methylmalate <=> 2-Oxobutanoate. 2-Oxobutanoate + CO2 + NADH + H+ <=> D-erythro-3-Methylmalate + NAD+ (R00994, EC 1.1.1.85). Catalysed by 3-isopropylmalate dehydrogenase: leuB (RHO15_03835).

[Further reactions]
Pyruvate => (S)-2-Acetolactate. (S)-2-Acetolactate + CO2 <=> 2 Pyruvate (R00226, EC 2.2.1.6). Catalysed by acetolactate synthase I/II/III large subunit: ilvI (RHO15_07900), ilvG (RHO15_08005); acetolactate synthase I/III small subunit: ilvN (RHO15_07895); acetolactate synthase II small subunit: ilvM (RHO15_08000).
Itaconate <=> Itaconyl-CoA. ATP + Itaconate + CoA <=> ADP + Orthophosphate + Itaconyl-CoA (R02404, EC 6.2.1.5). Catalysed by succinyl-CoA synthetase alpha subunit: sucD (RHO15_09085); succinyl-CoA synthetase beta subunit: sucC (RHO15_09090).
